A KEGG organism pathway
Organism: Microbacterium jiangjiandongii (Prokaryotes > Bacteria > Actinomycetota > Microbacterium)
Projected from a reference pathway through KEGG orthologs, so not all of it need apply to this organism.
Only part of this genome's gene assignments is listed here.

Genes
ligA (QNO14_07665): DNA ligase (NAD+) [K01972; EC 6.5.1.2]
dnaB (QNO14_15195): replicative DNA helicase [K02314; EC 5.6.2.3]
dnaG (QNO14_07075): DNA primase [K02316; EC 2.7.7.101]
polA (QNO14_06060): DNA polymerase I [K02335; EC 2.7.7.7]
dnaE (QNO14_05325): DNA polymerase III subunit alpha [K02337; EC 2.7.7.7]
dnaN (QNO14_00010): DNA polymerase III subunit beta [K02338; EC 2.7.7.7]

Name of this pathway: DNA replication - Microbacterium jiangjiandongii
KEGG pathway mji03030
Class: Genetic Information Processing > Replication and repair

A complex network of interacting proteins and enzymes is required for DNA replication. Generally, DNA replication follows a multistep enzymatic pathway. At the DNA replication fork, a DNA helicase (DnaB or MCM complex) precedes the DNA synthetic machinery and unwinds the duplex parental DNA in cooperation with the SSB or RPA. On the leading strand, replication occurs continuously in a 5 to 3 direction, whereas on the lagging strand, DNA replication occurs discontinuously by synthesis and joining of short Okazaki fragments. In prokaryotes, the leading strand replication apparatus consists of a DNA polymerase (pol III core), a sliding clamp (beta), and a clamp loader (gamma delta complex). The DNA primase (DnaG) is needed to form RNA primers. Normally, during replication of the lagging-strand DNA template, an RNA primer is removed either by an RNase H or by the 5 to 3 exonuclease activity of DNA pol I, and the DNA ligase joins the Okazaki fragments. In eukaryotes, three DNA polymerases (alpha, delta, and epsilon) have been identified. DNA primase forms a permanent complex with DNA polymerase alpha. PCNA and RFC function as a clamp and a clamp loader. FEN 1 and RNase H1 remove the RNA from the Okazaki fragments and DNA ligase I joins the DNA.
